A KEGG organism pathway
Organism: Mus musculus (house mouse) (Eukaryotes > Animals > Mammals > Rodents) (part 1 of 2)

[Interactions and regulation]
  App binds Nae1 and Apbb1.
  App inhibits Gm29667/Gapdh.
  Mapt inhibits Ndufb4c group (Ndufb4c, Ndufb4b, Ndufb11, Ndufa2, Coxfa4, Ndufs4, Ndufv1, Ndufs8, Ndufs2, Ndufs1, Ndufb6, Ndufs6, Coxfa4l2, Ndufa1, Ndufs5, Ndufb5, Ndufa3, Ndufa9, Ndufb9, Ndufc1, Ndufa12, Ndufa7, Ndufb3, Ndufb7, Ndufa6, Ndufa13, Ndufb8, Ndufa10, Ndufb4, Ndufc2, Ndufb2, Ndufa5, Ndufb10, Ndufs3, Ndufa8, Ndufa11, Ndufab1, Ndufv2, Ndufs7, Ndufv3, mt-Nd1, mt-Nd2, mt-Nd3, mt-Nd4, mt-Nd4l, mt-Nd5, mt-Nd6).
  Manganese(2+) inhibits Sdhc group (Sdhc, Sdhd, Sdha, Sdhb).
  Rtn3/Rtn4 inhibits Bace1/Bace2.
  Hg inhibits Mme.
  The complex of Apoe + Lpl activates Lrp1.
  Amyloid beta protein 40/Amyloid beta protein 42 activates Ppid.
  Amyloid beta protein 40/Amyloid beta protein 42 inhibits Cox6b1 group (Cox6b1, Cox4i1, Cox5a, Cox5b, Cox6a1, Cox6a2, Cox6c, Cox7a1, Cox7a2, Cox7c, Cox8a, Cox8b, Cox7a2l, Cox6b2, Cox7b, Cox8c, Cox7b2, Cox4i2, mt-Co1, mt-Co2, mt-Co3) and Hsd17b10.
  Ppid activates Ppif group (Ppif, Slc25a4, Slc25a5, Vdac1, Vdac2, Vdac3, Slc25a31).
  Cycs/Cyct activates Casp9.
  Casp9 activates Casp3.
  Apaf1 activates Casp9.
  Amyloid beta protein 40/Amyloid beta protein 42 activates Fas/Tnfrsf1a, Grm5 group (Grm5, Chrm1, Chrm3, Chrm5), Ager, Grin1 group (Grin1, Grin2a, Grin2b, Grin2c, Grin2d), Cacna1c group (Cacna1c, Cacna1d, Cacna1s, Cacna1f) and Chrna7.
  Amyloid beta protein 40/Amyloid beta protein 42 indirectly activates Dkk1/Dkk4/Dkk2.
  Grm5 group activates Gnaq.
  Gnaq activates Plcb1 group (Plcb1, Plcb2, Plcb3, Plcb4).
  Plcb1 group activates D-myo-Inositol 1,4,5-trisphosphate.
  D-myo-Inositol 1,4,5-trisphosphate activates Itpr1/Itpr2/Itpr3.
  Fas/Tnfrsf1a activates Fadd.
  Fadd activates Casp8.
  Casp8 activates Bid and Casp3.
  Dkk1/Dkk4/Dkk2 inhibits Wnt8a group (Wnt8a, Wnt9a, Wnt1, Wnt10a, Wnt10b, Wnt11, Wnt9b, Wnt2, Wnt2b, Wnt3, Wnt3a, Wnt4, Wnt5a, Wnt5b, Wnt6, Wnt7a, Wnt7b, Wnt8b, Wnt16).
  Wnt8a group activates the complex of Lrp5/Lrp6 + Fzd1 group (Fzd1, Fzd3, Fzd4, Fzd5, Fzd6, Fzd7, Fzd8, Fzd9, Fzd2, Fzd10).
  The complex of Lrp5/Lrp6 + Fzd1 group activates Dvl1/Dvl2/Dvl3.
  Dvl1/Dvl2/Dvl3 inhibits Gsk3b.
  Gsk3b activates Mapt by phosphorylation.
  Gsk3b inhibits Ctnnb1 by phosphorylation.
  Mapt inhibits Tuba1a group (Tuba1a, Tuba1b, Tuba3a, Tuba4a, Tuba1c, Tuba3b, Tubal3, Tuba8) and Tubb2a group (Tubb2a, Tubb3, Tubb4a, Tubb5, Tubb4b, Tubb1, Tubb6, Tubb2b).
  Ager activates Cybb/Nox1/Nox4 and Hras/Kras/Nras.
  Hras/Kras/Nras activates Braf/Raf1/Araf.
  Braf/Raf1/Araf activates Map2k1/Map2k2 by phosphorylation.
  Map2k1/Map2k2 activates Mapk1/Mapk3 by phosphorylation.
  Cybb/Nox1/Nox4 activates Superoxide.
  Superoxide activates Nfkb1/Rela.
  Nfkb1/Rela induces expression of Nos2, Ptgs2, Tnf, Il6, Il1a/Il1b and Csf1.
  Calcium cation activates Ppp3ca group (Ppp3ca, Ppp3cb, Ppp3cc, Ppp3r1, Ppp3r2), Nos1, Capn1/Capn2 and Calm1 group (Calm1, Calm2, Calm3, Calm5, Calml3, Calml4, Calm4).
  Calcium cation indirectly activates Mapk1/Mapk3.
  Mapk1/Mapk3 activates Casp3.
  Calm1 group activates Ppp3ca group.
  Ppp3ca group activates Bad by dephosphorylation.
  Ppp3ca group activates Gsk3b.
  Gsk3b activates Braf/Raf1/Araf and Map2k1/Map2k2 by phosphorylation.
  Nos1 activates Nitric oxide.
  Nitric oxide activates Peroxynitrite.
  Capn1/Capn2 activates Cdk5r1.
  Psen1/Psen2 activates Ryr3 and Itpr1/Itpr2/Itpr3.
  Psen1/Psen2 inhibits Eif2ak3 and Ern1.
  Psen1/Psen2 indirectly inhibits Atf6.
  Eif2ak3 activates Eif2s1.
  Eif2s1 activates Atf4.
  Atf4 induces expression of Ddit3.
  Ern1 activates Xbp1.
  Ern1 binds Traf2.
  Traf2 activates Map3k5.
  Map3k5 activates Map2k7 by phosphorylation.
  Map2k7 activates Mapk10/Mapk8/Mapk9 by phosphorylation.
  Atf6 induces expression of Xbp1 and Ddit3.
  Amyloid beta protein 40/Amyloid beta protein 42 inhibits the complex of Psma2 group (Psma2, Psma3, Psmb1, Psmb4, Psmb5, Psmb6, Psmb7, Psma1, Psma4, Psma5, Psma6, Psma7, Psmb2, Psmb3, Psma8) + Psmd7 group (Psmd7, Psmc1, Psmc2, Psmc3, Psmc5, Psmd4, Sem1, Psmd2, Psmd3, Psmc4, Psmd13, Adrm1, Psmd8, Psmd14, Psmd6, Psmd12, Psmc6, Psmd9, Psmd11, Psmd1).
  Casp12 activates Casp3.
  Zinc cation activates Gsk3b.
  Amyloid beta protein 40/Amyloid beta protein 42 activates Map3k5.
  Fe2+ activates Cdk5.
  Cdk5 activates Gsk3b.
  Cdk5 activates Mapt by phosphorylation.
  Cdk5r1 activates Mapt by phosphorylation.
  Casp3 activates Mapt.
  Casp7 activates Mapt.
  Psen1 activates Gsk3b.
  Gsk3b inhibits Kif5a group (Kif5a, Kif5b, Kif5c, Klc1, Klc2, Klc3, Klc4) by phosphorylation.
  [Protein]-N(epsilon)-(carboxymethyl)lysine/[Protein]-N(epsilon)-(carboxyethyl)lysine/[Protein]-pyrraline activates Ager.
  Ambra1 activates Becn1 by phosphorylation.
  Tnf activates Tnfrsf1a.
  Ins1/Ins2 activates Insr.
  Insr activates Irs1 group (Irs1, Irs3, Irs4, Irs2) by phosphorylation.
  Irs1 group activates Pik3ca group (Pik3ca, Pik3cd, Pik3r1, Pik3r2, Pik3r3, Pik3cb).
  Pik3ca group activates Phosphatidylinositol-3,4,5-trisphosphate.
  Phosphatidylinositol-3,4,5-trisphosphate activates Akt1/Akt2/Akt3.
  Eif2ak2 inhibits Irs1 group by phosphorylation.
  Mapk10/Mapk8/Mapk9 inhibits Irs1 group by phosphorylation.
  Chuk/Ikbkb/Ikbkg inhibits Irs1 group by phosphorylation.
  Mtor inhibits the complex of Ulk1/Ulk2 + Atg13 + Rb1cc1 + Atg101 by phosphorylation.
  The complex of Becn1 + Pik3r4 + Pik3c3 + Atg14 + Nrbf2 activates 1-Phosphatidyl-1D-myo-inositol 3-phosphate.
  1-Phosphatidyl-1D-myo-inositol 3-phosphate activates Wipi1/Wipi2.
  Atg2a/Atg2b binds Wipi1/Wipi2.

[Genes]
  Ndufb4c (100041273): predicted pseudogene 3244 [K03960]
  Ndufb4b (100042503): NADH dehydrogenase [ubiquinone] 1 beta subcomplex subunit 4 [K03960]
  Gm19340 (100502727): NADH dehydrogenase [ubiquinone] 1 alpha subcomplex subunit 5-like [K03949]
  Atg14 (100504663): beclin 1-associated autophagy-related key regulator [K17889]
  Ndufb1 (102631912): nADH dehydrogenase [ubiquinone] 1 beta subcomplex subunit 1 [K03957]
  Gm6293 (102633050): cytochrome b-c1 complex subunit 9-like [K00419]
  Gm11633 (102633230): cytochrome c oxidase subunit 5A, mitochondrial-like [K02264]
  Ndufab1-ps (102634451): acyl carrier protein, mitochondrial-like [K03955]
  Ndufb11 (104130): NADH dehydrogenase [ubiquinone] 1 beta subcomplex subunit 11, mitochondrial [K11351]
  Ppif (105675): peptidyl-prolyl cis-trans isomerase F, mitochondrial precursor [K09565; EC 5.2.1.8]
  Slc39a3 (106947): zinc transporter ZIP3 [K14709]
  Slc39a6 (106957): zinc transporter ZIP6 precursor [K14712]
  Grm5 (108071): metabotropic glutamate receptor 5 isoform b precursor [K04604]
  Braf (109880): serine/threonine-protein kinase B-raf [K04365; EC 2.7.11.1]
  Raf1 (110157): RAF proto-oncogene serine/threonine-protein kinase isoform 1 [K04366; EC 2.7.11.1]
  Cox6b1 (110323): cytochrome c oxidase subunit 6B1 [K02267]
  Chrna7 (11441): neuronal acetylcholine receptor subunit alpha-7 precursor [K04809]
  Adam10 (11487): disintegrin and metalloproteinase domain-containing protein 10 preproprotein [K06704; EC 3.4.24.81]
  Adam17 (11491): disintegrin and metalloproteinase domain-containing protein 17 isoform 1 preproprotein [K06059; EC 3.4.24.86]
  Gm29667 (115487111): uncharacterized protein Gm29667 [K00134; EC 1.2.1.12]
  Ager (11596): advanced glycosylation end product-specific receptor isoform a precursor [K19722]
  Akt1 (11651): RAC-alpha serine/threonine-protein kinase isoform 1 [K04456; EC 2.7.11.1]
  Akt2 (11652): RAC-beta serine/threonine-protein kinase [K04456; EC 2.7.11.1]
  Slc25a4 (11739): ADP/ATP translocase 1 [K05863]
  Slc25a5 (11740): ADP/ATP translocase 2 [K05863]
  Apaf1 (11783): apoptotic protease-activating factor 1 isoform 1 [K02084]
  Apbb1 (11785): amyloid beta precursor protein binding family B member 1 isoform 1 [K04529]
  Apc (11789): adenomatous polyposis coli protein isoform 2 [K02085]
  Apoe (11816): apolipoprotein E precursor [K04524]
  App (11820): amyloid-beta precursor protein isoform 1 precursor [K04520]
  Araf (11836): serine/threonine-protein kinase A-Raf isoform 1 [K08845; EC 2.7.11.1]
  Atf4 (11911): cyclic AMP-dependent transcription factor ATF-4 [K04374]
  Atp2a1 (11937): sarcoplasmic/endoplasmic reticulum calcium ATPase 1 [K05853; EC 7.2.2.10]
  Atp2a2 (11938): sarcoplasmic/endoplasmic reticulum calcium ATPase 2 isoform b [K05853; EC 7.2.2.10]
  Atp5f1a (11946): ATP synthase subunit alpha, mitochondrial precursor [K02132]
  Atp5f1b (11947): ATP synthase subunit beta, mitochondrial precursor [K02133; EC 7.1.2.2]
  Atp5f1c (11949): ATP synthase subunit gamma, mitochondrial isoform a [K02136]
  Atp5pb (11950): ATP synthase F(0) complex subunit B1, mitochondrial isoform 1 [K02127]
  Atp5mc1 (11951): ATP synthase F(0) complex subunit C1, mitochondrial [K02128]
  Atp5pf (11957): ATP synthase-coupling factor 6, mitochondrial precursor [K02131]
  Axin1 (12005): axin-1 isoform 2 [K02157]
  Axin2 (12006): axin-2 [K04385]
  Bad (12015): bcl2-associated agonist of cell death isoform 1 [K02158]
  Bid (12122): BH3-interacting domain death agonist [K04726]
  Cacna1c (12288): voltage-dependent L-type calcium channel subunit alpha-1C isoform 2 [K04850]
  Cacna1d (12289): voltage-dependent L-type calcium channel subunit alpha-1D isoform 3 [K04851]
  Cacna1s (12292): voltage-dependent L-type calcium channel subunit alpha-1S isoform 2 [K04857]
  Calm1 (12313): calmodulin-1 isoform 2 [K02183]
  Calm2 (12314): calmodulin-2 isoform 1 [K02183]
  Calm3 (12315): calmodulin-3 [K02183]
  Capn1 (12333): calpain-1 catalytic subunit [K01367; EC 3.4.22.52]
  Capn2 (12334): calpain-2 catalytic subunit [K03853; EC 3.4.22.53]
  Casp12 (12364): caspase-12 [K04741; EC 3.4.22.-]
  Casp3 (12367): caspase-3 [K02187; EC 3.4.22.56]
  Casp7 (12369): caspase-7 precursor [K04397; EC 3.4.22.60]
  Casp8 (12370): caspase-8 isoform 1 [K04398; EC 3.4.22.61]
  Casp9 (12371): caspase-9 isoform 1 precursor [K04399; EC 3.4.22.62]
  Ctnnb1 (12387): catenin beta-1 [K02105]
  Rb1cc1 (12421): RB1-inducible coiled-coil protein 1 [K17589]
  Cdk5 (12568): cyclin-dependent kinase 5 [K02090; EC 2.7.11.22]
  Cdk5r1 (12569): cyclin-dependent kinase 5 activator 1 [K11716]
  Chrm1 (12669): muscarinic acetylcholine receptor M1 [K04129]
  Chrm3 (12671): muscarinic acetylcholine receptor M3 [K04131]
  Chuk (12675): inhibitor of nuclear factor kappa-B kinase subunit alpha isoform 2 [K04467; EC 2.7.11.10]
  Cox4i1 (12857): cytochrome c oxidase subunit 4 isoform 1, mitochondrial isoform 2 [K02263]
  Cox5a (12858): cytochrome c oxidase subunit 5A, mitochondrial precursor [K02264]
  Cox5b (12859): cytochrome c oxidase subunit 5B, mitochondrial [K02265]
  Cox6a1 (12861): cytochrome c oxidase subunit 6A1, mitochondrial [K02266]
  Cox6a2 (12862): cytochrome c oxidase subunit 6A2, mitochondrial precursor [K02266]
  Cox6c (12864): cytochrome c oxidase subunit 6C [K02268]
  Cox7a1 (12865): cytochrome c oxidase subunit 7A1, mitochondrial isoform 2 precursor [K02270]
  Cox7a2 (12866): cytochrome c oxidase subunit 7A2, mitochondrial precursor [K02270]
  Cox7c (12867): cytochrome c oxidase subunit 7C, mitochondrial precursor [K02272]
  Cox8a (12868): cytochrome c oxidase subunit 8A, mitochondrial precursor [K02273]
  Cox8b (12869): cytochrome c oxidase subunit 8B, mitochondrial precursor [K02273]
  Csf1 (12977): macrophage colony-stimulating factor 1 isoform 1 precursor [K05453]
  Csnk2a1 (12995): casein kinase II subunit alpha isoform 1 [K03097; EC 2.7.11.1]
  Csnk2a2 (13000): casein kinase II subunit alpha' [K03097; EC 2.7.11.1]
  Csnk2b (13001): casein kinase II subunit beta isoform 2 [K03115]
  Cybb (13058): cytochrome b-245 heavy chain [K21421; EC 1.-.-.-]
  Cycs (13063): cytochrome c, somatic [K08738]
  Cyct (13067): cytochrome c, testis-specific [K08738]
  Ddit3 (13198): DNA damage-inducible transcript 3 protein [K04452]
  Dkk1 (13380): dickkopf-related protein 1 precursor [K02165]
  Dvl1 (13542): segment polarity protein dishevelled homolog DVL-1 isoform 1 [K02353]
  Dvl2 (13543): segment polarity protein dishevelled homolog DVL-2 [K02353]
  Dvl3 (13544): segment polarity protein dishevelled homolog DVL-3 isoform 1 [K02353]
  Eif2s1 (13665): eukaryotic translation initiation factor 2 subunit 1 [K03237]
  Eif2ak3 (13666): eukaryotic translation initiation factor 2-alpha kinase 3 isoform 2 precursor [K08860; EC 2.7.11.1]
  Fadd (14082): FAS-associated death domain protein [K02373]
  Fas (14102): tumor necrosis factor receptor superfamily member 6 isoform 1 precursor [K04390]
  Frat1 (14296): proto-oncogene FRAT1 [K03069]
  Fzd1 (14362): frizzled-1 precursor [K02432]
  Fzd3 (14365): frizzled-3 precursor [K02329]
  Fzd4 (14366): frizzled-4 precursor [K02354]
  Fzd5 (14367): frizzled-5 precursor [K02375]
  Fzd6 (14368): frizzled-6 isoform 1 precursor [K02376]
  Fzd7 (14369): frizzled-7 precursor [K02432]
  Fzd8 (14370): frizzled-8 precursor [K02375]
  Fzd9 (14371): frizzled-9 precursor [K02842]
  Gapdh (14433): glyceraldehyde-3-phosphate dehydrogenase isoform 2 [K00134; EC 1.2.1.12]
  Gnaq (14682): guanine nucleotide-binding protein G(q) subunit alpha [K04634]
  Grin1 (14810): glutamate receptor ionotropic, NMDA 1 isoform 1 precursor [K05208]
  Grin2a (14811): glutamate receptor ionotropic, NMDA 2A precursor [K05209]
  Grin2b (14812): glutamate receptor ionotropic, NMDA 2B precursor [K05210]
  Grin2c (14813): glutamate receptor ionotropic, NMDA 2C precursor [K05211]
  Grin2d (14814): glutamate receptor ionotropic, NMDA 2D precursor [K05212]
  Slc39a7 (14977): zinc transporter SLC39A7 precursor [K14713]
  Hsd17b10 (15108): 3-hydroxyacyl-CoA dehydrogenase type-2 [K08683; EC 1.1.1.35, 1.1.1.178]
  Hras (15461): GTPase HRas isoform 1 [K02833]
  Ide (15925): insulin-degrading enzyme [K01408; EC 3.4.24.56]
  Ikbkb (16150): inhibitor of nuclear factor kappa-B kinase subunit beta isoform 1 [K07209; EC 2.7.11.10]
  Ikbkg (16151): NF-kappa-B essential modulator isoform 1 [K07210]
  Il1a (16175): interleukin-1 alpha [K04383]
  Il1b (16176): interleukin-1 beta [K04519]
  Il6 (16193): interleukin-6 isoform 1 precursor [K05405]
  Ins1 (16333): insulin-1 preproprotein [K04526]
  Ins2 (16334): insulin-2 preproprotein [K04526]
  Insr (16337): insulin receptor isoform A preproprotein [K04527; EC 2.7.10.1]
  Irs1 (16367): insulin receptor substrate 1 [K16172]
  Irs3 (16369): insulin receptor substrate 3 [K17445]
  Irs4 (16370): insulin receptor substrate 4 [K17446]
  Itpr1 (16438): inositol 1,4,5-trisphosphate receptor type 1 [K04958]
  Itpr2 (16439): inositol 1,4,5-trisphosphate receptor type 2 isoform 1 [K04959]
  Itpr3 (16440): inositol 1,4,5-trisphosphate receptor type 3 [K04960]
  Kif5a (16572): kinesin heavy chain isoform 5A [K10396; EC 5.6.1.3]
  Kif5b (16573): kinesin-1 heavy chain [K10396; EC 5.6.1.3]
  Kif5c (16574): kinesin heavy chain isoform 5C [K10396; EC 5.6.1.3]
  Klc1 (16593): kinesin light chain 1 isoform 1B [K10407]
  Klc2 (16594): kinesin light chain 2 isoform 1 [K10407]
  Kras (16653): GTPase KRas isoform 2 [K07827]
  Lpl (16956): lipoprotein lipase precursor [K01059; EC 3.1.1.34]
  Lrp1 (16971): prolow-density lipoprotein receptor-related protein 1 precursor [K04550]
  Lrp5 (16973): low-density lipoprotein receptor-related protein 5 precursor [K03068]
  Lrp6 (16974): low-density lipoprotein receptor-related protein 6 precursor [K03068]
  Mme (17380): neprilysin [K01389; EC 3.4.24.11]
  Psmd7 (17463): 26S proteasome non-ATPase regulatory subunit 7 [K03038]
  mt-Atp6 (17705): ATP synthase F0 subunit 6 [K02126]
  mt-Atp8 (17706): ATP synthase F0 subunit 8 [K02125]
  mt-Co1 (17708): cytochrome c oxidase subunit I [K02256; EC 7.1.1.9]
  mt-Co2 (17709): cytochrome c oxidase subunit II [K02261]
  mt-Co3 (17710): cytochrome c oxidase subunit III [K02262]
  mt-Cytb (17711): cytochrome b [K00412]
  mt-Nd1 (17716): NADH dehydrogenase subunit 1 [K03878; EC 7.1.1.2]
  mt-Nd2 (17717): NADH dehydrogenase subunit 2 [K03879; EC 7.1.1.2]
  mt-Nd3 (17718): NADH dehydrogenase subunit 3 [K03880; EC 7.1.1.2]
  mt-Nd4 (17719): NADH dehydrogenase subunit 4 [K03881; EC 7.1.1.2]
  mt-Nd4l (17720): NADH dehydrogenase subunit 4L [K03882; EC 7.1.1.2]
  mt-Nd5 (17721): NADH dehydrogenase subunit 5 [K03883; EC 7.1.1.2]
  mt-Nd6 (17722): NADH dehydrogenase subunit 6 [K03884; EC 7.1.1.2]
  Mapt (17762): microtubule-associated protein tau isoform 3 [K04380]
  Ndufa2 (17991): NADH dehydrogenase [ubiquinone] 1 alpha subcomplex subunit 2 [K03946]
  Coxfa4 (17992): cytochrome c oxidase subunit NDUFA4 [K03948]
  Ndufs4 (17993): NADH dehydrogenase [ubiquinone] iron-sulfur protein 4, mitochondrial [K03937]
  Ndufv1 (17995): NADH dehydrogenase [ubiquinone] flavoprotein 1, mitochondrial precursor [K03942; EC 7.1.1.2]
  Nfkb1 (18033): nuclear factor NF-kappa-B p105 subunit isoform 1 [K02580]
  Nos1 (18125): nitric oxide synthase 1 [K13240; EC 1.14.13.39]
  Nos2 (18126): nitric oxide synthase, inducible isoform a [K13241; EC 1.14.13.39]
  Slc11a2 (18174): natural resistance-associated macrophage protein 2 isoform 2 [K21398]
  Nras (18176): GTPase NRas [K07828]
  Pik3ca (18706): phosphatidylinositol 4,5-bisphosphate 3-kinase catalytic subunit alpha isoform [K00922; EC 2.7.1.153]
  Pik3cd (18707): phosphatidylinositol 4,5-bisphosphate 3-kinase catalytic subunit delta isoform isoform a [K00922; EC 2.7.1.153]
  Pik3r1 (18708): phosphatidylinositol 3-kinase regulatory subunit alpha isoform 2 [K02649]
  Pik3r2 (18709): phosphatidylinositol 3-kinase regulatory subunit beta isoform 1 [K02649]
  Pik3r3 (18710): phosphatidylinositol 3-kinase regulatory subunit gamma isoform 1 [K02649]
  Plcb1 (18795): 1-phosphatidylinositol 4,5-bisphosphate phosphodiesterase beta-1 isoform 1 [K05858; EC 3.1.4.11]
  Plcb2 (18796): 1-phosphatidylinositol 4,5-bisphosphate phosphodiesterase beta-2 isoform a [K05858; EC 3.1.4.11]

The pathway described above: Alzheimer disease - Mus musculus (house mouse)
KEGG pathway mmu05010
Class: Human Diseases > Neurodegenerative disease

Alzheimer disease (AD) is a chronic disorder that slowly destroys neurons and causes serious cognitive disability. AD is associated with senile plaques and neurofibrillary tangles (NFTs). Amyloid-beta (Abeta), a major component of senile plaques, has various pathological effects on cell and organelle function. To date genetic studies have revealed four genes that may be linked to autosomal dominant or familial early onset AD (FAD). These four genes include: amyloid precursor protein (APP), presenilin 1 (PS1), presenilin 2 (PS2) and apolipoprotein E (ApoE). All mutations associated with APP and PS proteins can lead to an increase in the production of Abeta peptides, specfically the more amyloidogenic form, Abeta42. It was proposed that Abeta form Ca2+ permeable pores and bind to and modulate multiple synaptic proteins, including NMDAR, mGluR5 and VGCC, leading to the overfilling of neurons with calcium ions. Consequently, cellular Ca2+ disruptions will lead to neuronal apoptosis, autophagy deficits, mitochondrial abnormality, defective neurotransmission, impaired synaptic plasticity and neurodegeneration in AD. FAD-linked PS1 mutation downregulates the unfolded protein response and leads to vulnerability to ER stress.
